Organism: Lotus japonicus
Source: MapMan bin assignment (PLAZA 5.0)

Genes assigned to this bin (1):
- Lj3g0008484

MapMan bin: Coenzyme metabolism > chlorophyll metabolism > chlorophyll catabolism > PAO-phyllobilin pathway > pheophytin pheophorbide hydrolase (PPH)
Identifier: 7.13.2.5.2
Parent bin: Coenzyme metabolism > chlorophyll metabolism > chlorophyll catabolism > PAO-phyllobilin pathway
